Peptidyl-diphthamide biosynthesis in Melopsittacus undulatus

Class: Protein modification. Proteins placed by automatic annotation (unreviewed entries).

Member: diphthine--ammonia ligase (EC 6.3.1.14). Genes: LOC101879824 (A0A8C6JL80)
  diphthine-[translation elongation factor 2] + NH4(+) + ATP = diphthamide-[translation elongation factor 2] + AMP + diphosphate + H(+) [RHEA:19753]
Member: 2-(3-amino-3-carboxypropyl)histidine synthase (EC 2.5.1.108). Genes: LOC101877355 (A0A8C6IYX6)
  L-histidyl-[translation elongation factor 2] + S-adenosyl-L-methionine = 2-[(3S)-amino-3-carboxypropyl]-L-histidyl-[translation elongation factor 2] + S-methyl-5'-thioadenosine + H(+) [RHEA:36783]
Member: diphthine methyl ester synthase (EC 2.1.1.314). Genes: LOC101868962 (A0A8C6JVH7)
  2-[(3S)-amino-3-carboxypropyl]-L-histidyl-[translation elongation factor 2] + 4 S-adenosyl-L-methionine = diphthine methyl ester-[translation elongation factor 2] + 4 S-adenosyl-L-homocysteine + 3 H(+) [RHEA:42652]
Other members. Genes: LOC101877074 (A0A8C6JD97)
